Lysine metabolism in Frateuria terrea CGMCC 1 7053
Subsystem of EMBL GEMs Frateuria terrea CGMCC 1 7053, a genome-scale metabolic model of Frateuria terrea CGMCC 1 7053. It holds 16 reactions and 9 genes.
The model file names no subsystems; reactions are grouped by the subsystem or pathway that their identifiers have in BiGG, VMH, KEGG or MetaCyc, so a group may be only a fragment of its pathway.

1. Lysine oxygenase (LYSMO), EC 1.13.12.2
   L-Lysine + O2 => CO2 + H+ + H2O + 5-Aminopentanamide  (cytosol)

2. APENTAMAH, EC 3.5.1.30
   H2O + 5-Aminopentanamide => 5-Aminopentanoate + Ammonia  (cytosol)
   Genes: WP_091332789.1

3. 5-aminopentanoate:2-oxoglutarate aminotransferase (APTNAT), EC 2.6.1.48
   2-Oxoglutarate + 5-Aminopentanoate <=> L-Glutamate + 5-Oxopentanoate  (cytosol)
   Genes: WP_091333343.1

4. 2 aminoadipate transaminase (AATA), EC 2.6.1.39
   L-Glutamate + 2 Oxoadipate <=> 2-Oxoglutarate + L 2 Aminoadipate  (cytosol)

5. D Lysine2 oxoglutarate aminotransferase (DLYSOXGAT)
   2-Oxoglutarate + D-Lysine <=> D-Glutamate + 6-Amino-2-oxohexanoate  (cytosol)

6. PPD2CSPp spontaneous cyclization reaction (AOXHEXCYCL)
   6-Amino-2-oxohexanoate <=> H2O + Delta1-Piperideine-2-carboxylate  (cytosol)

7. L PipecolateNADP 2 oxidoreductase (1PPDCRc), EC 1.5.1.21
   H+ + Nicotinamide adenine dinucleotide phosphate - reduced + Delta1-Piperideine-2-carboxylate => Nicotinamide adenine dinucleotide phosphate + L-Pipecolate  (cytosol)

8. L Pipecolateoxygen 1 6 oxidoreductase (LPCOXc), EC 1.5.3.7
   O2 + L-Pipecolate => H+ + Hydrogen peroxide + 2,3,4,5-Tetrahydropyridine-2-carboxylate  (cytosol)

9. AAPSAS (AADSACYCL), EC 1.2.1.31, 1.4.1.18
   H+ + H2O + 2,3,4,5-Tetrahydropyridine-2-carboxylate <=> L 2 Aminoadipate 6 semialdehyde  (cytosol)

10. L-aminoadipate-semialdehyde dehydrogenase (NADH) (AASAD3), EC 1.2.1.31
   H2O + Nicotinamide adenine dinucleotide + L 2 Aminoadipate 6 semialdehyde => 2 H+ + Nicotinamide adenine dinucleotide - reduced + L 2 Aminoadipate  (cytosol)
   Genes: WP_091336209.1

11. Glutarate-semialdehyde:NAD+ oxidoreductase (OXPTNDH), EC 1.2.1.20
   H2O + Nicotinamide adenine dinucleotide + 5-Oxopentanoate => 2 H+ + Nicotinamide adenine dinucleotide - reduced + Glutarate  (cytosol)
   Genes: WP_090053863.1 or WP_091332737.1

12. Glutaryl-CoA synthetase (GLCOAS), EC 6.2.1.6
   ATP + Coenzyme A + Glutarate => ADP + Phosphate + Glutaryl-CoA  (cytosol)
   Genes: WP_091334145.1

13. Glutaryl-CoA dehydrogenase (citosol) (GLUTCOADHc), EC 1.3.99.7
   Flavin adenine dinucleotide oxidized + H+ + Glutaryl-CoA => Crotonoyl-CoA + CO2 + Flavin adenine dinucleotide reduced  (cytosol)
   Genes: WP_091336700.1

14. Lysine racemase (LYSRC), EC 5.1.1.9
   L-Lysine <=> D-Lysine  (cytosol)

15. 2 Oxoadipatelipoamde 2 oxidoreductase decarboxylating and acceptor succinylating (OXOADLR), EC 1.2.4.2
   H+ + 2 Oxoadipate + Lipoamide => CO2 + S-Glutaryldihydrolipoamide  (cytosol)
   Genes: WP_091336493.1

16. Glutaryl CoAdihydrolipoamide S succinyltransferase (GLCOASYNT), EC 2.3.1.61
   Coenzyme A + S-Glutaryldihydrolipoamide => Dihydrolipoamide + Glutaryl-CoA  (cytosol)
   Genes: WP_091336491.1

Genes: WP_091336209.1, WP_091332789.1, WP_091333343.1, WP_091334145.1, WP_091336491.1, WP_091336700.1, WP_091336493.1, WP_090053863.1, WP_091332737.1